Galactitol and Galactonate Degradation (PW685115)

Organism: Escherichia coli (strain 55989 / EAEC)
Category: Metabolic
Propagated by homology from PW000820

Description:
Escherichia coli can solely use D-galactonate as a carbon and energy source. The initial step, after the transport of galactonic acid into the cell is the dehydration of D-galactonate to 2-dehydro-3-deoxy-D-galactonate by D-galactonate dehydratase. Subsequent phosphorylation by 2-dehydro-3-deoxygalactonate kinase and aldol cleavage by 2-oxo-3-deoxygalactonate 6-phosphate aldolase produces pyruvate and D-glyceraldehyde-3-phosphate, which enter central metabolism. Galactitol can also be utilized by E. coli K-12 as the sole source of carbon and energy. Each enters the cell via a specific phosphotransferase system, so the first intracellular species is D-galactitol-1-phosphate or D-galactitol-6-phosphate, which are identical. This sugar alcohol phosphate becomes the substrate for a dehydrogenase that oxidizes its 2-alcohol group to a keto group. Galactitol-1-phosphate is dehydrogenated to tagatose-6-phosphate which is then acted on by a kinase and an aldose and eventually is converted to glycolysis intermediates.

Compounds and other labels in the diagram:
2-dehydro-3-deoxy-D-galactonate; 2-dehydro-3-deoxy-D-galactonate 6-phosphate; D-Glyceraldehyde 3-phosphate; D-Tagatofuranose 1,6-bisphosphate; D-tagatofuranose 6-phosphate; Dihydroxyacetone phosphate; Galactitol; Galactonic acid; Galactose 1-phosphate; NAD; NADH; Protein; Pyruvic acid